Glycolysis in Muriicola soli MMS17-SY002

Genome GCF_004139715.1 (Bacteroidota); 10 of 18 orthologous groups present.

- Pgi, Glucose-6-phosphate isomerase (COG0166; EC 5.3.1.9): EQY75_RS12030 (WP_129606195.1, 545 aa)
  alpha-D-glucose 6-phosphate = beta-D-fructose 6-phosphate
- PfkA, 6-phosphofructokinase, ATP- or PPi-dependent (COG0205; EC 2.7.1.11;EC 2.7.1.90): EQY75_RS04460 (WP_129603235.1, 329 aa)
  beta-D-fructose 6-phosphate + ATP = beta-D-fructose 1,6-bisphosphate + ADP + H(+); beta-D-fructose 6-phosphate + diphosphate = beta-D-fructose 1,6-bisphosphate + phosphate + H(+)
- RbsK, 6-phosphofructokinase, ribokinase family (COG0524; EC 2.7.1.11): EQY75_RS09305 (WP_129605283.1, 323 aa), EQY75_RS12275 (WP_129606284.1, 318 aa), EQY75_RS12425 (WP_129606332.1, 308 aa)
  beta-D-fructose 6-phosphate + ATP = beta-D-fructose 1,6-bisphosphate + ADP + H(+)
- Fba, Fructose bisphosphate aldolase, class II (COG0191; EC 4.1.2.13): EQY75_RS02125 (WP_129602447.1, 355 aa)
  beta-D-fructose 1,6-bisphosphate = D-glyceraldehyde 3-phosphate + dihydroxyacetone phosphate
- TpiA, Triosephosphate isomerase (COG0149; EC 5.3.1.1): EQY75_RS09480 (WP_129605343.1, 250 aa)
  D-glyceraldehyde 3-phosphate = dihydroxyacetone phosphate
- GapA, Glyceraldehyde-3-phosphate dehydrogenase (COG0057; EC 1.2.1.12): EQY75_RS02385 (WP_129602543.1, 336 aa), EQY75_RS04465 (WP_129603237.1, 333 aa), EQY75_RS07540 (WP_129604490.1, 483 aa)
  D-glyceraldehyde 3-phosphate + phosphate + NAD(+) = (2R)-3-phospho-glyceroyl phosphate + NADH + H(+)
- Pgk, 3-phosphoglycerate kinase (COG0126; EC 2.7.2.3): EQY75_RS13090 (WP_129606567.1, 397 aa)
  (2R)-3-phosphoglycerate + ATP = (2R)-3-phospho-glyceroyl phosphate + ADP
- GpmI, Phosphoglycerate mutase, BPG-independent (COG0696; EC 5.4.2.12): EQY75_RS02240 (WP_129602492.1, 505 aa)
  (2R)-2-phosphoglycerate = (2R)-3-phosphoglycerate
- Eno, Enolase (COG0148; EC 4.2.1.11): EQY75_RS10030 (WP_129605515.1, 430 aa)
  (2R)-2-phosphoglycerate = phosphoenolpyruvate + H2O
- PykF, Pyruvate kinase (COG0469; EC 2.7.1.40): EQY75_RS12390 (WP_129606322.1, 480 aa)
  pyruvate + ATP = phosphoenolpyruvate + ADP + H(+)
Not found in this genome: Glk (COG0837), Hxk (COG5026), OxdD (COG2140), Pfk2 (COG4809), Fba1 (COG3588), FbaB (COG1830), GpmA (COG0588), ApgM (COG3635)
